Transport, Inner Membrane in Gluconobacter morbifer G707
Subsystem of EMBL GEMs Gluconobacter morbifer G707, a genome-scale metabolic model of Gluconobacter morbifer G707. It holds 114 reactions and 43 genes.
The model file names no subsystems; reactions are grouped by the subsystem or pathway that their identifiers have in BiGG, VMH, KEGG or MetaCyc, so a group may be only a fragment of its pathway.

1. 1,2 diacylglycerol transport via flipping (periplasm to cytoplasm, n-C12:0) (12DGR120tipp)
   1,2-Diacyl-sn-glycerol (didodecanoyl, n-C12:0) [periplasm] -> 1,2-Diacyl-sn-glycerol (didodecanoyl, n-C12:0) [cytosol]

2. 1,2 diacylglycerol transport via flipping (periplasm to cytoplasm, n-C14:0) (12DGR140tipp)
   1,2-Diacyl-sn-glycerol (ditetradecanoyl, n-C14:0) [periplasm] -> 1,2-Diacyl-sn-glycerol (ditetradecanoyl, n-C14:0) [cytosol]

3. 1,2 diacylglycerol transport via flipping (periplasm to cytoplasm, n-C14:1) (12DGR141tipp)
   1,2-Diacyl-sn-glycerol (ditetradec-7-enoyl, n-C14:1) [periplasm] -> 1,2-Diacyl-sn-glycerol (ditetradec-7-enoyl, n-C14:1) [cytosol]

4. 1,2 diacylglycerol transport via flipping (periplasm to cytoplasm, n-C16:0) (12DGR160tipp)
   1,2-Diacyl-sn-glycerol (dihexadecanoyl, n-C16:0) [periplasm] -> 1,2-Diacyl-sn-glycerol (dihexadecanoyl, n-C16:0) [cytosol]

5. 1,2 diacylglycerol transport via flipping (periplasm to cytoplasm, n-C16:1) (12DGR161tipp)
   1,2-Diacyl-sn-glycerol (dihexadec-9-enoyl, n-C16:1) [periplasm] -> 1,2-Diacyl-sn-glycerol (dihexadec-9-enoyl, n-C16:1) [cytosol]

6. 1,2 diacylglycerol transport via flipping (periplasm to cytoplasm, n-C18:0) (12DGR180tipp)
   1,2-Diacyl-sn-glycerol (dioctadecanoyl, n-C18:0) [periplasm] -> 1,2-Diacyl-sn-glycerol (dioctadecanoyl, n-C18:0) [cytosol]

7. 1,2 diacylglycerol transport via flipping (periplasm to cytoplasm, n-C18:1) (12DGR181tipp)
   1,2-Diacyl-sn-glycerol (dioctadec-11-enoyl, n-C18:1) [periplasm] -> 1,2-Diacyl-sn-glycerol (dioctadec-11-enoyl, n-C18:1) [cytosol]

8. 2-Acyl-sn-glycero-3-phosphatidate (n-C18:1) transporter via facilitated diffusion (periplasm) (2AGPA181tipp)
   2-octadec-11-enoyl-sn-glycerol 3-phosphate [periplasm] -> 2-octadec-11-enoyl-sn-glycerol 3-phosphate [cytosol]

9. 2-Acyl-sn-glycero-3-phosphoethanolamine (n-C12:0) transporter via facilitated diffusion (periplasm) (2AGPE120tipp)
   2-Acyl-sn-glycero-3-phosphoethanolamine (n-C12:0) [periplasm] -> 2-Acyl-sn-glycero-3-phosphoethanolamine (n-C12:0) [cytosol]

10. 2-Acyl-sn-glycero-3-phosphoethanolamine (n-C14:0) transporter via facilitated diffusion (periplasm) (2AGPE140tipp)
   2-Acyl-sn-glycero-3-phosphoethanolamine (n-C14:0) [periplasm] -> 2-Acyl-sn-glycero-3-phosphoethanolamine (n-C14:0) [cytosol]

11. 2-Acyl-sn-glycero-3-phosphoethanolamine (n-C18:0) transporter via facilitated diffusion (periplasm) (2AGPE180tipp)
   2-Acyl-sn-glycero-3-phosphoethanolamine (n-C18:0) [periplasm] -> 2-Acyl-sn-glycero-3-phosphoethanolamine (n-C18:0) [cytosol]

12. 2-Acyl-sn-glycero-3-phosphoglycerol (n-C14:0) transporter via facilitated diffusion (periplasm) (2AGPG140tipp)
   2-Acyl-sn-glycero-3-phosphoglycerol (n-C14:0) [periplasm] -> 2-Acyl-sn-glycero-3-phosphoglycerol (n-C14:0) [cytosol]

13. 2-Acyl-sn-glycero-3-phosphoglycerol (n-C14:1) transporter via facilitated diffusion (periplasm) (2AGPG141tipp)
   2-Acyl-sn-glycero-3-phosphoglycerol (n-C14:1) [periplasm] -> 2-Acyl-sn-glycero-3-phosphoglycerol (n-C14:1) [cytosol]

14. 2DHGLCNkt tpp (2DHGLCNkt_tpp)
   H+ [periplasm] + 2-Dehydro-D-gluconate [periplasm] -> H+ [cytosol] + 2-Dehydro-D-gluconate [cytosol]

15. D Glycerate 2 phosphate phosphate antiporter periplasm (2PGt6pp)
   Phosphate [cytosol] + D-Glycerate 2-phosphate [periplasm] -> D-Glycerate 2-phosphate [cytosol] + Phosphate [periplasm]

16. 3 Phospho D glycerate phosphate antiporter periplasm (3PGt6pp)
   Phosphate [cytosol] + 3-Phospho-D-glycerate [periplasm] -> 3-Phospho-D-glycerate [cytosol] + Phosphate [periplasm]

17. 4 hydroxyphenylacetate transport in via proton symport periplasm (4HOXPACt2pp)
   H+ [periplasm] + 4-Hydroxyphenylacetate [periplasm] -> H+ [cytosol] + 4-Hydroxyphenylacetate [cytosol]
   Genes: WP_008851051.1

18. 4-hydroxy-L-threonine transport (4HTHRtrpp)
   H+ [periplasm] + 4-Hydroxy-L-threonine [periplasm] <-> 4-Hydroxy-L-threonine [cytosol] + H+ [cytosol]

19. 5-Dehydro-D-gluconate transport via proton symport, reversible (periplasm) (5DGLCNt2rpp)
   5-Dehydro-D-gluconate [periplasm] + H+ [periplasm] <-> 5-Dehydro-D-gluconate [cytosol] + H+ [cytosol]
   Genes: WP_040507431.1

20. Cisaconitate transport periplasm (ACONCtupp)
   Cis-Aconitate [periplasm] -> Cis-Aconitate [cytosol]

21. Acetate reversible transport via proton symport (periplasm) (ACt2rpp)
   Acetate [periplasm] + H+ [periplasm] <-> Acetate [cytosol] + H+ [cytosol]
   Genes: WP_008852869.1

22. D-alanyl-D-alanine (DalaDala) transport via ABC system (periplasm) (ALAALAabcpp)
   ATP [cytosol] + H2O [cytosol] + D-Alanyl-D-alanine [periplasm] -> ADP [cytosol] + D-Alanyl-D-alanine [cytosol] + H+ [cytosol] + Phosphate [cytosol]
   Genes: (WP_008850187.1 and WP_008850216.1 and WP_008850217.1 and WP_008850218.1 and WP_008850570.1) or (WP_008850187.1 and WP_008850216.1 and WP_008850217.1 and WP_008850570.1 and WP_083813571.1)

23. L-arginine transport via ABC system (periplasm) (ARGabcpp), EC 3.6.3.21
   ATP [cytosol] + H2O [cytosol] + L-Arginine [periplasm] -> ADP [cytosol] + L-Arginine [cytosol] + H+ [cytosol] + Phosphate [cytosol]
   Genes: WP_040507332.1 and WP_083813603.1

24. L-asparagine reversible transport via proton symport (periplasm) (ASNt2rpp)
   L-Asparagine [periplasm] + H+ [periplasm] <-> L-Asparagine [cytosol] + H+ [cytosol]
   Genes: WP_040508603.1

25. Arsenite efflux via ATP hydrolysis (periplasm) (ASO3t8pp), EC 3.6.3.16
   Arsenite [cytosol] + ATP [cytosol] + H2O [cytosol] -> ADP [cytosol] + H+ [cytosol] + Phosphate [cytosol] + Arsenite [periplasm]
   Genes: WP_008852991.1

26. Arsenate reversible transport via symport (periplasm) (ASO4rt2rpp)
   H+ [periplasm] + Arsenate [periplasm] <-> Arsenate [cytosol] + H+ [cytosol]

27. Aspartate transport via proton symport (2 H) (periplasm) (ASPt2_2pp)
   L-Aspartate [periplasm] + 2 H+ [periplasm] -> L-Aspartate [cytosol] + 2 H+ [cytosol]
   Genes: WP_008852869.1

28. Benzoate transport in via proton symport (periplasm) (BZt1pp)
   H+ [periplasm] + Benzoate [periplasm] -> H+ [cytosol] + Benzoate [cytosol]
   Genes: WP_008852183.1 or WP_008852869.1

29. L-Cysteinylglycine (Cys-Gly) transport via ABC system (periplasm) (CGLYabcpp)
   ATP [cytosol] + H2O [cytosol] + Cys-Gly [periplasm] -> ADP [cytosol] + Cys-Gly [cytosol] + H+ [cytosol] + Phosphate [cytosol]
   Genes: (WP_008850187.1 and WP_008850216.1 and WP_008850217.1 and WP_008850218.1 and WP_008850570.1) or (WP_008850187.1 and WP_008850216.1 and WP_008850217.1 and WP_008850570.1 and WP_083813571.1)

30. CO2 transporter via diffusion (periplasm) (CO2tpp)
   CO2 [periplasm] <-> CO2 [cytosol]
   Genes: none (spontaneous)

31. Chromate transport via ABC system (periplasm) (CRO4abcpp)
   ATP [cytosol] + H2O [cytosol] + Chromate [periplasm] -> ADP [cytosol] + H+ [cytosol] + Phosphate [cytosol] + Chromate [cytosol]
   Genes: WP_008851080.1 and WP_008851081.1 and WP_008851082.1 and WP_050801383.1

32. D-alanine transport in via proton symport (periplasm) (DALAt2pp)
   D-Alanine [periplasm] + H+ [periplasm] -> D-Alanine [cytosol] + H+ [cytosol]

33. Deoxy D ribose transport via proton symport periplasm (DRIBtpp)
   H+ [periplasm] + Deoxyribose [periplasm] <-> H+ [cytosol] + Deoxyribose [cytosol]

34. 1-deoxy-d-xyluose transport (DXYLUDtpp)
   H+ [periplasm] + 1-deoxy-D-xylulose [periplasm] -> 1-deoxy-D-xylulose [cytosol] + H+ [cytosol]

35. Ethanol reversible transport via diffusion (periplasm) (ETOHtrpp)
   Ethanol [periplasm] <-> Ethanol [cytosol]
   Genes: none (spontaneous)

36. Iron (II) transport via ABC system (GTP) (periplasm) (FE2Gabcpp)
   GTP [cytosol] + H2O [cytosol] + Fe2+ [periplasm] -> Fe2+ [cytosol] + GDP [cytosol] + H+ [cytosol] + Phosphate [cytosol]
   Genes: WP_008852501.1

37. Iron (III) transport via ABC system (GTP) (periplasm) (FE3Gabcpp)
   GTP [cytosol] + H2O [cytosol] + Fe3+ [periplasm] -> Fe3+ [cytosol] + GDP [cytosol] + H+ [cytosol] + Phosphate [cytosol]
   Genes: WP_008852501.1

38. Formamide transport (FOAMtrpp)
   Formamide [cytosol] <-> Formamide [periplasm]

39. Fumarate transport via proton symport (2 H) (periplasm) (FUMt2_2pp)
   Fumarate [periplasm] + 2 H+ [periplasm] -> Fumarate [cytosol] + 2 H+ [cytosol]
   Genes: WP_008852869.1

40. Sn-glycerol-3-phosphocholine transport via ABC system (periplasm) (G3PCabcpp)
   ATP [cytosol] + H2O [cytosol] + Sn-Glycero-3-phosphocholine [periplasm] -> ADP [cytosol] + Sn-Glycero-3-phosphocholine [cytosol] + H+ [cytosol] + Phosphate [cytosol]

41. D-galactonate transport via proton symport (periplasm) (GALCTNt2pp)
   D-Galactonate [periplasm] + H+ [periplasm] -> D-Galactonate [cytosol] + H+ [cytosol]
   Genes: WP_008852550.1

42. D-galactose transport in via proton symport (periplasm) (GALt2pp)
   D-Galactose [periplasm] + H+ [periplasm] -> D-Galactose [cytosol] + H+ [cytosol]
   Genes: WP_040507522.1

43. D-gluconate transport via proton symport, reversible (periplasm) (GLCNt2rpp)
   D-Gluconate [periplasm] + H+ [periplasm] <-> D-Gluconate [cytosol] + H+ [cytosol]
   Genes: WP_008851156.1 or WP_040507431.1

44. D-glucarate transport via proton symport, reversible (periplasm) (GLCRt2rpp)
   D-Glucarate [periplasm] + H+ [periplasm] <-> D-Glucarate [cytosol] + H+ [cytosol]
   Genes: WP_008852550.1

45. D-glucose transport in via proton symport (periplasm) (GLCt2pp)
   D-Glucose [periplasm] + H+ [periplasm] -> D-Glucose [cytosol] + H+ [cytosol]
   Genes: WP_040507522.1

46. Glycerol-3-phosphate : phosphate antiporter (periplasm) (GLYC3Pt6pp)
   Phosphate [cytosol] + Glycerol 3-phosphate [periplasm] -> Glycerol 3-phosphate [cytosol] + Phosphate [periplasm]

47. D-glycerate transport via proton symport, reversible (periplasm) (GLYCAt2rpp)
   (R)-Glycerate [periplasm] + H+ [periplasm] <-> (R)-Glycerate [cytosol] + H+ [cytosol]
   Genes: WP_008852550.1

48. Glycerol transport via channel (periplasm) (GLYCtpp)
   Glycerol [cytosol] <-> Glycerol [periplasm]
   Genes: WP_008850957.1 (can also be spontaneous)

49. L-gulonate transport (GULNLtpp)
   H+ [periplasm] + L-gulonate [periplasm] <-> H+ [cytosol] + L-gulonate [cytosol]

50. H2O transport via diffusion (periplasm) (H2Otpp)
   H2O [periplasm] <-> H2O [cytosol]
   Genes: none (spontaneous)

51. ICITt kt (ICITt_kt)
   H+ [periplasm] + Isocitrate [periplasm] <-> H+ [cytosol] + Isocitrate [cytosol]

52. L-idonate transport via proton symport, reversible (periplasm) (IDONt2rpp), EC 3.6.3
   H+ [periplasm] + L-Idonate [periplasm] <-> H+ [cytosol] + L-Idonate [cytosol]
   Genes: WP_040507431.1

53. KDO(2)-lipid IV A transport via ABC system (periplasm) (K2L4Aabcpp)
   ATP [cytosol] + H2O [cytosol] + KDO(2)-lipid IV(A) [cytosol] -> ADP [cytosol] + H+ [cytosol] + Phosphate [cytosol] + KDO(2)-lipid IV(A) [periplasm]
   Genes: WP_040509249.1

54. Malate transport via proton symport (2 H) (periplasm) (MALt2_2pp)
   2 H+ [periplasm] + L-Malate [periplasm] -> 2 H+ [cytosol] + L-Malate [cytosol]
   Genes: WP_008852869.1

55. Methanol reversible transport via diffusion (periplasm) (MEOHtrpp)
   Methanol [periplasm] <-> Methanol [cytosol]
   Genes: none (spontaneous)

56. Methanesulfonate transport via ABC system (periplasm) (MSO3abcpp)
   ATP [cytosol] + H2O [cytosol] + Methanesulfonate [periplasm] -> ADP [cytosol] + H+ [cytosol] + Methanesulfonate [cytosol] + Phosphate [cytosol]

57. Oxaloacetate transport via proton symport 2 H  periplasm (OAAt2_2pp)
   2 H+ [periplasm] + Oxaloacetate [periplasm] -> 2 H+ [cytosol] + Oxaloacetate [cytosol]
   Genes: WP_008852817.1 or WP_008852869.1

58. Orotate transport via proton symport (2 H) (periplasm) (OROTt2_2pp)
   2 H+ [periplasm] + Orotate [periplasm] -> 2 H+ [cytosol] + Orotate [cytosol]
   Genes: WP_008852869.1

59. Phosphatidate transport via ABC system (n-C12:0, periplasm) (PA120abcpp)
   ATP [cytosol] + H2O [cytosol] + 1,2-didodecanoyl-sn-glycerol 3-phosphate [cytosol] -> ADP [cytosol] + H+ [cytosol] + Phosphate [cytosol] + 1,2-didodecanoyl-sn-glycerol 3-phosphate [periplasm]
   Genes: WP_040509249.1

60. Phosphatidate transport via ABC system (n-C14:0, periplasm) (PA140abcpp)
   ATP [cytosol] + H2O [cytosol] + 1,2-ditetradecanoyl-sn-glycerol 3-phosphate [cytosol] -> ADP [cytosol] + H+ [cytosol] + Phosphate [cytosol] + 1,2-ditetradecanoyl-sn-glycerol 3-phosphate [periplasm]
   Genes: WP_040509249.1

61. Phosphatidate transport via ABC system (n-C14:1, periplasm) (PA141abcpp)
   ATP [cytosol] + H2O [cytosol] + 1,2-ditetradec-7-enoyl-sn-glycerol 3-phosphate [cytosol] -> ADP [cytosol] + H+ [cytosol] + Phosphate [cytosol] + 1,2-ditetradec-7-enoyl-sn-glycerol 3-phosphate [periplasm]
   Genes: WP_040509249.1

62. Phosphatidate transport via ABC system (n-C16:0, periplasm) (PA160abcpp)
   ATP [cytosol] + H2O [cytosol] + 1,2-dihexadecanoyl-sn-glycerol 3-phosphate [cytosol] -> ADP [cytosol] + H+ [cytosol] + Phosphate [cytosol] + 1,2-dihexadecanoyl-sn-glycerol 3-phosphate [periplasm]
   Genes: WP_040509249.1

63. Phosphatidate transport via ABC system (n-C16:1, periplasm) (PA161abcpp)
   ATP [cytosol] + H2O [cytosol] + 1,2-dihexadec-9-enoyl-sn-glycerol 3-phosphate [cytosol] -> ADP [cytosol] + H+ [cytosol] + Phosphate [cytosol] + 1,2-dihexadec-9-enoyl-sn-glycerol 3-phosphate [periplasm]
   Genes: WP_040509249.1

64. Phosphatidate transport via ABC system (n-C18:1, periplasm) (PA181abcpp)
   ATP [cytosol] + H2O [cytosol] + 1,2-dioctadec-11-enoyl-sn-glycerol 3-phosphate [cytosol] -> ADP [cytosol] + H+ [cytosol] + Phosphate [cytosol] + 1,2-dioctadec-11-enoyl-sn-glycerol 3-phosphate [periplasm]
   Genes: WP_040509249.1

65. Phenylacetic acid transport via sodium symport MSF (PACt3)
   Sodium [periplasm] + Phenylacetic acid [periplasm] <-> Sodium [cytosol] + Phenylacetic acid [cytosol]

66. Phosphatidylethanolamine transport via ABC system (n-C12:0, periplasm) (PE120abcpp)
   ATP [cytosol] + H2O [cytosol] + Phosphatidylethanolamine (didodecanoyl, n-C12:0) [cytosol] -> ADP [cytosol] + H+ [cytosol] + Phosphate [cytosol] + Phosphatidylethanolamine (didodecanoyl, n-C12:0) [periplasm]
   Genes: WP_008852838.1 or WP_040509249.1

67. Phosphatidylethanolamine transport via ABC system (n-C14:0, periplasm) (PE140abcpp)
   ATP [cytosol] + H2O [cytosol] + Phosphatidylethanolamine (ditetradecanoyl, n-C14:0) [cytosol] -> ADP [cytosol] + H+ [cytosol] + Phosphate [cytosol] + Phosphatidylethanolamine (ditetradecanoyl, n-C14:0) [periplasm]
   Genes: WP_040509249.1

68. Phosphatidylethanolamine transport via ABC system (n-C16:0, periplasm) (PE160abcpp)
   ATP [cytosol] + H2O [cytosol] + Phosphatidylethanolamine (dihexadecanoyl, n-C16:0) [cytosol] -> ADP [cytosol] + H+ [cytosol] + Phosphate [cytosol] + Phosphatidylethanolamine (dihexadecanoyl, n-C16:0) [periplasm]
   Genes: WP_008852838.1 or WP_040509249.1

69. Phosphatidylethanolamine transport via ABC system (n-C18:0, periplasm) (PE180abcpp)
   ATP [cytosol] + H2O [cytosol] + Phosphatidylethanolamine (dioctadecanoyl, n-C18:0) [cytosol] -> ADP [cytosol] + H+ [cytosol] + Phosphate [cytosol] + Phosphatidylethanolamine (dioctadecanoyl, n-C18:0) [periplasm]
   Genes: WP_008852838.1 or WP_040509249.1

70. Phosphatidylglycerol transport via ABC system (n-C12:0, periplasm) (PG120abcpp)
   ATP [cytosol] + H2O [cytosol] + Phosphatidylglycerol (didodecanoyl, n-C12:0) [cytosol] -> ADP [cytosol] + H+ [cytosol] + Phosphate [cytosol] + Phosphatidylglycerol (didodecanoyl, n-C12:0) [periplasm]
   Genes: WP_040509249.1

71. Phosphatidylglycerol transport via ABC system (n-C14:0, periplasm) (PG140abcpp)
   ATP [cytosol] + H2O [cytosol] + Phosphatidylglycerol (ditetradecanoyl, n-C14:0) [cytosol] -> ADP [cytosol] + H+ [cytosol] + Phosphate [cytosol] + Phosphatidylglycerol (ditetradecanoyl, n-C14:0) [periplasm]
   Genes: WP_040509249.1

72. Phosphatidylglycerol transport via ABC system (n-C14:1, periplasm) (PG141abcpp)
   ATP [cytosol] + H2O [cytosol] + Phosphatidylglycerol (ditetradec-7-enoyl, n-C14:1) [cytosol] -> ADP [cytosol] + H+ [cytosol] + Phosphate [cytosol] + Phosphatidylglycerol (ditetradec-7-enoyl, n-C14:1) [periplasm]
   Genes: WP_040509249.1

73. Phosphatidylglycerol transport via ABC system (n-C16:0, periplasm) (PG160abcpp)
   ATP [cytosol] + H2O [cytosol] + Phosphatidylglycerol (dihexadecanoyl, n-C16:0) [cytosol] -> ADP [cytosol] + H+ [cytosol] + Phosphate [cytosol] + Phosphatidylglycerol (dihexadecanoyl, n-C16:0) [periplasm]
   Genes: WP_040509249.1

74. Phosphatidylglycerol transport via ABC system (n-C16:1, periplasm) (PG161abcpp)
   ATP [cytosol] + H2O [cytosol] + Phosphatidylglycerol (dihexadec-9-enoyl, n-C16:1) [cytosol] -> ADP [cytosol] + H+ [cytosol] + Phosphate [cytosol] + Phosphatidylglycerol (dihexadec-9-enoyl, n-C16:1) [periplasm]
   Genes: WP_040509249.1

75. Phosphatidylglycerol transport via ABC system (n-C18:0, periplasm) (PG180abcpp)
   ATP [cytosol] + H2O [cytosol] + Phosphatidylglycerol (dioctadecanoyl, n-C18:0) [cytosol] -> ADP [cytosol] + H+ [cytosol] + Phosphate [cytosol] + Phosphatidylglycerol (dioctadecanoyl, n-C18:0) [periplasm]
   Genes: WP_040509249.1

76. Phosphatidylglycerol transport via ABC system (n-C18:1, periplasm) (PG181abcpp)
   ATP [cytosol] + H2O [cytosol] + Phosphatidylglycerol (dioctadec-11-enoyl, n-C18:1) [cytosol] -> ADP [cytosol] + H+ [cytosol] + Phosphate [cytosol] + Phosphatidylglycerol (dioctadec-11-enoyl, n-C18:1) [periplasm]
   Genes: WP_040509249.1

77. Phosphatidylglycerophosphate transport via ABC system (n-C12:0, periplasm) (PGP120abcpp)
   ATP [cytosol] + H2O [cytosol] + Phosphatidylglycerophosphate (didodecanoyl, n-C12:0) [cytosol] -> ADP [cytosol] + H+ [cytosol] + Phosphate [cytosol] + Phosphatidylglycerophosphate (didodecanoyl, n-C12:0) [periplasm]
   Genes: WP_008852838.1 or WP_040509249.1

78. Phosphatidylglycerophosphate transport via ABC system (n-C14:0, periplasm) (PGP140abcpp)
   ATP [cytosol] + H2O [cytosol] + Phosphatidylglycerophosphate (ditetradecanoyl, n-C14:0) [cytosol] -> ADP [cytosol] + H+ [cytosol] + Phosphate [cytosol] + Phosphatidylglycerophosphate (ditetradecanoyl, n-C14:0) [periplasm]
   Genes: WP_040509249.1

79. Phosphatidylglycerophosphate transport via ABC system (n-C14:1, periplasm) (PGP141abcpp)
   ATP [cytosol] + H2O [cytosol] + Phosphatidylglycerophosphate (ditetradec-7-enoyl, n-C14:1) [cytosol] -> ADP [cytosol] + H+ [cytosol] + Phosphate [cytosol] + Phosphatidylglycerophosphate (ditetradec-7-enoyl, n-C14:1) [periplasm]
   Genes: WP_040509249.1

80. Phosphatidylglycerophosphate transport via ABC system (n-C16:0, periplasm) (PGP160abcpp)
   ATP [cytosol] + H2O [cytosol] + Phosphatidylglycerophosphate (dihexadecanoyl, n-C16:0) [cytosol] -> ADP [cytosol] + H+ [cytosol] + Phosphate [cytosol] + Phosphatidylglycerophosphate (dihexadecanoyl, n-C16:0) [periplasm]
   Genes: WP_008852838.1 or WP_040509249.1

81. Phosphatidylglycerophosphate transport via ABC system (n-C16:1, periplasm) (PGP161abcpp)
   ATP [cytosol] + H2O [cytosol] + Phosphatidylglycerophosphate (dihexadec-9-enoyl, n-C16:1) [cytosol] -> ADP [cytosol] + H+ [cytosol] + Phosphate [cytosol] + Phosphatidylglycerophosphate (dihexadec-9-enoyl, n-C16:1) [periplasm]
   Genes: WP_008852838.1 or WP_040509249.1

82. Phosphatidylglycerophosphate transport via ABC system (n-C18:0, periplasm) (PGP180abcpp)
   ATP [cytosol] + H2O [cytosol] + Phosphatidylglycerophosphate (dioctadecanoyl, n-C18:0) [cytosol] -> ADP [cytosol] + H+ [cytosol] + Phosphate [cytosol] + Phosphatidylglycerophosphate (dioctadecanoyl, n-C18:0) [periplasm]
   Genes: WP_008852838.1 or WP_040509249.1

83. Phosphatidylglycerophosphate transport via ABC system (n-C18:1, periplasm) (PGP181abcpp)
   ATP [cytosol] + H2O [cytosol] + Phosphatidylglycerophosphate (dioctadec-11-enoyl, n-C18:1) [cytosol] -> ADP [cytosol] + H+ [cytosol] + Phosphate [cytosol] + Phosphatidylglycerophosphate (dioctadec-11-enoyl, n-C18:1) [periplasm]
   Genes: WP_008852838.1 or WP_040509249.1

84. L-phenylalanine reversible transport via proton symport (periplasm) (PHEt2rpp)
   H+ [periplasm] + L-Phenylalanine [periplasm] <-> H+ [cytosol] + L-Phenylalanine [cytosol]
   Genes: WP_008851865.1

85. Na+/Propionate symporter (periplasm) (PPAt4pp)
   Sodium [periplasm] + Propionate (n-C3:0) [periplasm] -> Sodium [cytosol] + Propionate (n-C3:0) [cytosol]
   Genes: WP_050801479.1

86. L-Prolinylglycine (Pro-Gly) transport via ABC system (periplasm) (PROGLYabcpp)
   ATP [cytosol] + H2O [cytosol] + L-Prolinylglycine [periplasm] -> ADP [cytosol] + H+ [cytosol] + Phosphate [cytosol] + L-Prolinylglycine [cytosol]
   Genes: (WP_008850187.1 and WP_008850216.1 and WP_008850217.1 and WP_008850218.1 and WP_008850570.1) or (WP_008850187.1 and WP_008850216.1 and WP_008850217.1 and WP_008850570.1 and WP_083813571.1)

87. Na+/Proline-L symporter (periplasm) (PROt4pp)
   Sodium [periplasm] + L-Proline [periplasm] -> Sodium [cytosol] + L-Proline [cytosol]
   Genes: WP_050801479.1

88. Putrescine transport via ABC system (periplasm) (PTRCabcpp), EC 3.6.3.31
   ATP [cytosol] + H2O [cytosol] + Putrescine [periplasm] -> ADP [cytosol] + H+ [cytosol] + Phosphate [cytosol] + Putrescine [cytosol]
   Genes: WP_008851621.1

89. Salmochelin S4 transport via ABC system periplasm (SALCHS4abcpp)
   ATP [cytosol] + H2O [cytosol] + Salmochelin-S4 [cytosol] -> ADP [cytosol] + H+ [cytosol] + Phosphate [cytosol] + Salmochelin-S4 [periplasm]
   Genes: WP_008851730.1

90. Sulfite transport via ABC system (periplasm) (SO3abcpp)
   ATP [cytosol] + H2O [cytosol] + Sulfite [periplasm] -> ADP [cytosol] + H+ [cytosol] + Phosphate [cytosol] + Sulfite [cytosol]
   Genes: WP_008851080.1 and WP_008851081.1 and WP_008851082.1 and WP_050801383.1

91. L-tyrosine reversible transport via proton symport (periplasm) (TYRt2rpp)
   H+ [periplasm] + L-Tyrosine [periplasm] <-> H+ [cytosol] + L-Tyrosine [cytosol]
   Genes: WP_008851865.1

92. L-xylulose transport in via proton symport (periplasm) (XYLUt2pp)
   H+ [periplasm] + L-Xylulose [periplasm] -> H+ [cytosol] + L-Xylulose [cytosol]

93. 4-aminobutyrate transport in via proton symport (periplasm) (ABUTt2pp)
   4-Aminobutanoate [periplasm] + H+ [periplasm] -> 4-Aminobutanoate [cytosol] + H+ [cytosol]
   Genes: WP_040509431.1

94. 4-aminobutyrate/glutamate antiport (periplasm) (GLUABUTt7pp)
   4-Aminobutanoate [cytosol] + L-Glutamate [periplasm] <-> L-Glutamate [cytosol] + 4-Aminobutanoate [periplasm]

95. L-arabinose transport via proton symport (periplasm) (ARBt2rpp)
   L-Arabinose [periplasm] + H+ [periplasm] <-> L-Arabinose [cytosol] + H+ [cytosol]
   Genes: WP_040508790.1

96. L-arabinose transport via proton antiport (periplasm) (ARBt3ipp)
   L-Arabinose [cytosol] + H+ [periplasm] -> H+ [cytosol] + L-Arabinose [periplasm]
   Genes: WP_008850197.1 or WP_040507715.1

97. L-cysteine export via ABC system (cytoplasm to periplasm) (CYSabc2pp), EC 3.6.3.21
   ATP [cytosol] + L-Cysteine [cytosol] + H2O [cytosol] -> ADP [cytosol] + H+ [cytosol] + Phosphate [cytosol] + L-Cysteine [periplasm]
   Genes: WP_008851374.1 and WP_040508350.1

98. L-cysteine uptake via ABC system (periplasm) (CYSabcpp), EC 3.6.3.21
   ATP [cytosol] + H2O [cytosol] + L-Cysteine [periplasm] -> ADP [cytosol] + L-Cysteine [cytosol] + H+ [cytosol] + Phosphate [cytosol]

99. D-arabinose transport via proton symport (periplasm) (DARBt2rpp)
   H+ [periplasm] + D Arabinose [periplasm] -> H+ [cytosol] + D Arabinose [cytosol]
   Genes: WP_040508790.1

100. D-arabinose transport via proton antiport (periplasm) (DARBt3ipp)
   H+ [periplasm] + D Arabinose [cytosol] -> H+ [cytosol] + D Arabinose [periplasm]
   Genes: WP_008850197.1 or WP_040507715.1

101. Glutathione export via ABC system (cytoplasm to periplasm) (GTHRDabc2pp)
   ATP [cytosol] + Reduced glutathione [cytosol] + H2O [cytosol] -> ADP [cytosol] + H+ [cytosol] + Phosphate [cytosol] + Reduced glutathione [periplasm]
   Genes: WP_008851374.1 and WP_040508350.1

102. Reduced glutathione via ABC system (periplasm) (GTHRDabcpp)
   ATP [cytosol] + H2O [cytosol] + Reduced glutathione [periplasm] -> ADP [cytosol] + Reduced glutathione [cytosol] + H+ [cytosol] + Phosphate [cytosol]
   Genes: (WP_008850182.1 and WP_008850185.1 and WP_008850186.1 and WP_008850187.1) or (WP_008850185.1 and WP_008850186.1 and WP_008850187.1 and WP_083813571.1)

103. Indole transport via proton symport, irreversible (periplasm) (INDOLEt2pp)
   H+ [cytosol] + Indole [cytosol] -> H+ [periplasm] + Indole [periplasm]
   Genes: WP_008851705.1 or (WP_008851704.1 and WP_008851705.1) or (WP_008851385.1 and WP_008851704.1 and WP_008851705.1)

104. Indole transport via proton symport, reversible (periplasm) (INDOLEt2rpp)
   H+ [periplasm] + Indole [periplasm] <-> H+ [cytosol] + Indole [cytosol]

105. Lactose transport via proton aniport (periplasm) (LCTSt3ipp)
   Lactose [cytosol] + H+ [periplasm] -> H+ [cytosol] + Lactose [periplasm]
   Genes: WP_008850197.1 or WP_040507715.1

106. Lactose transport via proton symport (periplasm) (LCTStpp)
   H+ [periplasm] + Lactose [periplasm] <-> H+ [cytosol] + Lactose [cytosol]

107. L-lysine transport via ABC system (periplasm) (LYSabcpp), EC 3.6.3.21
   ATP [cytosol] + H2O [cytosol] + L-Lysine [periplasm] -> ADP [cytosol] + H+ [cytosol] + L-Lysine [cytosol] + Phosphate [cytosol]
   Genes: WP_040507332.1 and WP_083813603.1

108. L-lysine transport out via proton antiport (cytoplasm to periplasm) (LYSt3pp)
   L-Lysine [cytosol] + H+ [periplasm] -> H+ [cytosol] + L-Lysine [periplasm]
   Genes: WP_008851660.1

109. Melibiose transport in via symport (periplasm) (MELIBt2pp)
   H+ [periplasm] + Melibiose [periplasm] -> H+ [cytosol] + Melibiose [cytosol]

110. Melibiose transport in via antiport (periplasm) (MELIBt3ipp)
   Melibiose [cytosol] + H+ [periplasm] -> H+ [cytosol] + Melibiose [periplasm]
   Genes: WP_008850197.1 or WP_040507715.1

111. Succinate transport via proton symport (2 H) (periplasm) (SUCCt2_2pp)
   2 H+ [periplasm] + Succinate [periplasm] -> 2 H+ [cytosol] + Succinate [cytosol]
   Genes: WP_008852869.1

112. Succinate transport out via proton antiport (periplasm) (SUCCt3pp)
   Succinate [cytosol] + H+ [periplasm] -> H+ [cytosol] + Succinate [periplasm]

113. L-threonine efflux transport via proton antiport (periplasm) (THRt2pp)
   L-Threonine [cytosol] + H+ [periplasm] -> H+ [cytosol] + L-Threonine [periplasm]
   Genes: WP_008852817.1

114. L-threonine reversible transport via proton symport (periplasm) (THRt2rpp)
   H+ [periplasm] + L-Threonine [periplasm] <-> H+ [cytosol] + L-Threonine [cytosol]

Genes: WP_008851051.1, WP_040507431.1, WP_040509431.1, WP_008852869.1, WP_008850187.1, WP_008850216.1, WP_008850217.1, WP_008850218.1, WP_008850570.1, WP_083813571.1, WP_040508790.1, WP_008850197.1, WP_040507715.1, WP_040507332.1, WP_083813603.1, WP_040508603.1, WP_008852991.1, WP_008852183.1, WP_008851080.1, WP_008851081.1, WP_008851082.1, WP_050801383.1, WP_008851374.1, WP_040508350.1, WP_008852501.1, WP_008852550.1, WP_040507522.1, WP_008851156.1, WP_008850957.1, WP_008850182.1, WP_008850185.1, WP_008850186.1, WP_008851705.1, WP_008851704.1, WP_008851385.1, WP_040509249.1, WP_008851660.1, WP_008852817.1, WP_008852838.1, WP_008851865.1, WP_050801479.1, WP_008851621.1, WP_008851730.1